A KEGG organism pathway
Organism: Bradyrhizobium yuanmingense CB1024 (Prokaryotes > Bacteria > Alphaproteobacteria > Hyphomicrobiales)
Derived from the reference map by orthology, which does not show that the pathway is active here.
Only part of this genome's gene assignments is listed here.

[Reaction sequence 1 (genes listed for only part of it)]
1. Glycine + Lipoylprotein => [Protein]-S8-aminomethyldihydrolipoyllysine + CO2. Reaction R03425.
2. [Protein]-S8-aminomethyldihydrolipoyllysine + Tetrahydrofolate <=> Dihydrolipoylprotein + 5,10-Methylenetetrahydrofolate + Ammonia (R04125, EC 2.1.2.10). Catalysed by glycine cleavage system T protein (aminomethyltransferase): gcvT (N2605_22485).
3. Dihydrolipoylprotein => Lipoylprotein. Dihydrolipoylprotein + NAD+ <=> Lipoylprotein + NADH + H+ (R03815, EC 1.8.1.4). Catalysed by dihydrolipoyl dehydrogenase: lpdA (N2605_18080), lpdA (N2605_35785).
4. From the substrate of step 2: Glycine + Tetrahydrofolate => Ammonia + 5,10-Methylenetetrahydrofolate. Glycine + Tetrahydrofolate + NAD+ <=> 5,10-Methylenetetrahydrofolate + Ammonia + CO2 + NADH + H+ (R01221, EC 1.4.1.27). Catalysed by dihydrolipoyl dehydrogenase: lpdA; glycine cleavage system T protein (aminomethyltransferase): gcvT.

[Further reactions]
O-Phospho-L-serine => L-Serine. O-Phospho-L-serine + H2O <=> L-Serine + Orthophosphate (R00582, EC 3.1.3.3). Catalysed by phosphoserine phosphatase: serB (N2605_06235).
Glycine <=> Glyoxylate. Glycine + 2-Oxoglutarate <=> Glyoxylate + L-Glutamate (R00372, EC 2.6.1.44). Catalysed by alanine-glyoxylate transaminase / serine-glyoxylate transaminase / serine-pyruvate transaminase: N2605_36140.
Glycine => 5-Aminolevulinate. Succinyl-CoA + Glycine <=> 5-Aminolevulinate + CoA + CO2 (R00830, EC 2.3.1.37). Catalysed by 5-aminolevulinate synthase: hemA (N2605_32090).
L-Serine <=> Hydroxypyruvate. L-Serine + Pyruvate <=> Hydroxypyruvate + L-Alanine (R00585, EC 2.6.1.51). Catalysed by alanine-glyoxylate transaminase / serine-glyoxylate transaminase / serine-pyruvate transaminase: N2605_36140.
L-Serine <=> Glycine. L-Serine + Glyoxylate <=> Hydroxypyruvate + Glycine (R00588, EC 2.6.1.45). Catalysed by alanine-glyoxylate transaminase / serine-glyoxylate transaminase / serine-pyruvate transaminase: N2605_36140.
2-Phospho-D-glycerate <=> 3-Phospho-D-glycerate (R01518, EC 5.4.2.11). Catalysed by 2,3-bisphosphoglycerate-dependent phosphoglycerate mutase: N2605_34900.

The pathway described above: Glycine, serine and threonine metabolism - Bradyrhizobium yuanmingense CB1024
KEGG pathway byu00260
Class: Metabolism > Amino acid metabolism
